brassinosteroid biosynthesis II

Organism: Kalanchoe laxiflora
Source: KlaxifloraCyc enzyme list, placed on PMN pathways by enzyme name (computationally predicted pathway/genome database)

Identifier: PWY-2582
Synonyms: brassinosteroid biosynthesis - C-22 oxidation branch
Pathway class: Brassinosteroid Biosynthesis
Part of: superpathway of C28 brassinosteroid biosynthesis
Linked pathways: 6-deoxotyphasterol -> brassinosteroid biosynthesis I
Evidence in the reference record: experimental
References: PMID 10377996, 12376657, 17138693

Summary (from the reference record of this pathway):
Brassinosteroids are steroidal hormones that regulate the growth and development of plants. Brassinosteroids are C27, C28 and C29 steroids depending on their C-24 alkyl substituents. More than 50 free, naturally occurring brassinosteroids have been identified in plants, of which brassinolide (BL) is the most biologically active C28, and together with its C28 congeners, is distributed widely in the plant kingdom [PMID 15012241]. The biosynthesis pathway of brassinolide was initially elucidated using cultured Catharanthus roseus cells. Extensive metabolic studies suggested parallel-branched brassinolide pathways, namely the early and late C-6 oxidation pathways [PMID 14502988]. It has been proposed that the late C-6 oxidation pathway plays a predominant role in the light, whereas the early C-6 oxidation pathway is dominant in the dark (see brassinosteroid biosynthesis I) [PMID 10982435]. Recent studies suggest that there is a crosstalk between these parallel pathways, implying that they are not totally autonomous. The operation of an early C-22 oxidation branch of the brassinosteroid biosynthetic pathway has also been demonstrated [PMID 12376657]. The existence of this alternative biosynthesis branch has been postulated from the study of the Arabidopsis thaliana sax1 and det2 mutants. This novel bypass pathway is composed of C22-hydroxylated compounds. The sax1 phenotype could be rescued by application of synthetic 22α-hydroxy-campest-4-en-3-one and 22α-hydroxy-5α-campestan-3-one. These compounds have since been detected in planta [PMID 12376657, 11489171]. This C22α-hydroxy pathway seems to be active in the dark as, under those conditions, its compounds can also phenotypically restore dwf4 and det2 [PMID 10377996]. The Arabidopsis DWF4 which encodes a CYP90B1 monooxygenase was subsequently cloned. In vitro kinetic analysis showed that the Km value for campesterol was 9 times lower than that for campestanol, and that the catalytic efficiency (Kcat/Km) for campesterol was 325 times higher than that for campestanol [PMID 16460510]. In Arabidopsis seedlings, the concentration of campesterol was found to be 58 times higher than that of campestanol. Taken together it suggests that campesterol is the major substrate of CYP90B1 and that the C-22 hydroxylation branch is the main route of brassinosteroid biosynthesis in plants (at least in Arabidopsis) [PMID 16460510]. Additional shortcuts by C-23 hydroxylation have also been detected recently [PMID 17138693].

Reactions in order:
1. campesterol => campest-4-en-3β-ol (EC 5.3.3.1; RXN-709)
   no enzyme is linked to this step in the database
2. campest-4-en-3β-ol + NAD+ => campest-4-en-3-one + NADH + H+ (EC 1.1.1.357; RXN-710)
   no enzyme is linked to this step in the database
3. H+ + campest-4-en-3-one + dioxygen + NADPH => (22α)-hydroxy-campest-4-en-3-one + H2O + NADP+ (EC 1.14.13; RXN-4231)
   enzyme: campest-4-en-3-one hydroxylase, encoded by Kalax.0111s0072, Kalax.0104s0033, Kalax.0010s0021, Kalax.0163s0018, Kalax.0290s0032, Kalax.0095s0028
4. H+ + campesterol + dioxygen + NADPH => (22α)-hydroxy-campesterol + H2O + NADP+ (EC 1.14.13; RXN-4225)
   enzyme: campesterol,NADPH:oxygen oxidoreductase, encoded by Kalax.0111s0072, Kalax.0104s0033, Kalax.0010s0021, Kalax.0163s0018, Kalax.0290s0032, Kalax.0095s0028
5. (22α)-hydroxy-campesterol + an oxidized electron carrier => (22α)-hydroxy-campest-4-en-3-one + a reduced two electron carrier (EC 1.1.99; RXN-4226)
   no enzyme is linked to this step in the database
6. H+ + (22α)-hydroxy-campest-4-en-3-one + NADPH => (22S,24R)-22-hydroxy-5α-ergostan-3-one + NADP+ (EC 1.3.1; RXN-4229)
   no enzyme is linked to this step in the database
   follows step 3
7. H+ + campest-4-en-3-one + NADPH => (5α)-campestan-3-one + NADP+ (EC 1.3.1; RXN-711)
   no enzyme is linked to this step in the database
   follows step 2
8. H+ + (5α)-campestan-3-one + dioxygen + NADPH => (22S,24R)-22-hydroxy-5α-ergostan-3-one + H2O + NADP+ (EC 1.14.13; RXN-4230)
   no enzyme is linked to this step in the database
9. (22S,24R)-22-hydroxy-5α-ergostan-3-one + a reduced two electron carrier => 6-deoxocathasterone + an oxidized electron carrier (EC 1.1; RXN-4228)
   no enzyme is linked to this step in the database
   follows step 6
10. (5α)-campestan-3-one + a reduced two electron carrier => campestanol + an oxidized electron carrier (EC 1.1; RXN-712)
   no enzyme is linked to this step in the database
   follows step 7
11. H+ + campestanol + dioxygen + NADPH => 6-deoxocathasterone + H2O + NADP+ (EC 1.14.13; RXN-773)
   enzyme: campestanol hydroxylase, encoded by Kalax.0111s0072, Kalax.0104s0033, Kalax.0010s0021, Kalax.0163s0018, Kalax.0290s0032, Kalax.0095s0028
12. 6-deoxocathasterone + dioxygen + a reduced two electron carrier => 6-deoxoteasterone + H2O + an oxidized electron carrier (EC 1.14.99; RXN-774)
   enzyme: 6-deoxocathasterone hydroxylase, encoded by Kalax.0049s0091, Kalax.0068s0096, Kalax.0474s0014
   follows step 9
13. 6-deoxoteasterone + an oxidized electron carrier => 3-dehydro-6-deoxoteasterone + a reduced two electron carrier (EC 1.1; RXN-775)
   no enzyme is linked to this step in the database
14. (22S,24R)-22-hydroxy-5α-ergostan-3-one + dioxygen + NADPH + H+ => 3-dehydro-6-deoxoteasterone + NADP+ + H2O (EC 1.14.13.112; RXN-11101)
   enzyme: (22S)-22-hydroxy-5alpha-campestan-3-one C-23 hydroxylase, encoded by Kalax.1344s0003, Kalax.0356s0003, Kalax.0917s0004, Kalax.0194s0024
   follows step 6
15. H+ + (22α)-hydroxy-campest-4-en-3-one + NADPH + dioxygen => (22R,23R)-22,23-dihydroxy-campest-4-en-3-one + NADP+ + H2O (EC 1.14.13; RXN-11530)
   enzyme: (22S)-22-hydroxy-campest-4-en-3-one C-23 hydroxylase, encoded by Kalax.1344s0003, Kalax.0356s0003, Kalax.0917s0004, Kalax.0194s0024
   follows step 5
16. H+ + (22α)-hydroxy-campesterol + NADPH + dioxygen => (22R,23R)-22,23-dihydroxycampesterol + NADP+ + H2O (EC 1.14.13; RXN-11529)
   enzyme: (22S)-22-hydroxy-campesterol C-23 hydroxylase, encoded by Kalax.1344s0003, Kalax.0356s0003, Kalax.0917s0004, Kalax.0194s0024
   follows step 4
17. (22R,23R)-22,23-dihydroxycampesterol + an oxidized electron carrier => (22R,23R)-22,23-dihydroxy-campest-4-en-3-one + a reduced two electron carrier (EC 1.1.99; RXN-11533)
   no enzyme is linked to this step in the database
18. (22R,23R)-22,23-dihydroxy-campest-4-en-3-one + a reduced two electron carrier => 3-dehydro-6-deoxoteasterone + an oxidized electron carrier (EC 1.1; RXN-11534)
   no enzyme is linked to this step in the database
   follows step 15
19. 3-dehydro-6-deoxoteasterone + a reduced two electron carrier => 6-deoxotyphasterol + an oxidized electron carrier (EC 1.1; RXN-776)
   no enzyme is linked to this step in the database
   follows step 14, 13
20. a reduced two electron carrier + (22S,24R)-22-hydroxy-5α-ergostan-3-one => 3-epi-6-deoxocathasterone + an oxidized electron carrier (EC 1.1.99; RXN-11532)
   no enzyme is linked to this step in the database
   follows step 6
21. H+ + 3-epi-6-deoxocathasterone + NADPH + dioxygen => 6-deoxotyphasterol + NADP+ + H2O (EC 1.14.13; RXN-11531)
   enzyme: 3-epi-6-deoxocathasterone C-23 hydroxylase, encoded by Kalax.1344s0003, Kalax.0356s0003, Kalax.0917s0004, Kalax.0194s0024

Genes (13): Kalax.0111s0072, Kalax.0104s0033, Kalax.0010s0021, Kalax.0163s0018, Kalax.0290s0032, Kalax.0095s0028, Kalax.0049s0091, Kalax.0068s0096, Kalax.0474s0014, Kalax.1344s0003, Kalax.0356s0003, Kalax.0917s0004, Kalax.0194s0024
